Bacterial secretion system - Capnocytophaga canis
KEGG pathway cacs03070
Organism: Capnocytophaga canis (Prokaryotes > Bacteria > Bacteroidota > Capnocytophaga)
Projected from a reference pathway through KEGG orthologs, so not all of it need apply to this organism.
Only part of this genome's gene assignments is listed here.
Class: Environmental Information Processing > Membrane transport

## Genes
  secG (ACF3OB_05275): preprotein translocase subunit SecG [K03075]
  ftsY (ACF3OB_03825): fused signal recognition particle receptor [K03110]
